DTTP biosynthesis in Rhodococcus spongiicola

Class: Pyrimidine metabolism. Proteins placed by automatic annotation (unreviewed entries).

Member: thymidylate synthase (EC 2.1.1.45). Genes: thyA (EF834_02655, A0A438B728)
  dUMP + (6R)-5,10-methylene-5,6,7,8-tetrahydrofolate = 7,8-dihydrofolate + dTMP [RHEA:12104]
Member: thymidylate synthase (FAD) (EC 2.1.1.148). Genes: thyX (EF834_10765, A0A438AXZ5)
  dUMP + (6R)-5,10-methylene-5,6,7,8-tetrahydrofolate + NADPH + H(+) = dTMP + (6S)-5,6,7,8-tetrahydrofolate + NADP(+) [RHEA:29043]
